A KEGG organism pathway
Organism: Phenylobacterium montanum (Prokaryotes > Bacteria > Alphaproteobacteria > Phenylobacterium)
Projected from a reference pathway through KEGG orthologs, so not all of it need apply to this organism.

[Reactions]
  D-Glucose 1-phosphate => UDP-glucose. UTP + D-Glucose 1-phosphate <=> Diphosphate + UDP-glucose (R00289, EC 2.7.7.9). Catalysed by UTP--glucose-1-phosphate uridylyltransferase: KCG34_16990.
  D-Glucose 1-phosphate <=> D-Glucose 6-phosphate (R08639, EC 5.4.2.2). Catalysed by phosphomannomutase / phosphoglucomutase: KCG34_16985.
  D-Glucose 1-phosphate => CDP-glucose. CTP + D-Glucose 1-phosphate <=> Diphosphate + CDP-glucose (R00956, EC 2.7.7.33). Catalysed by glucose-1-phosphate cytidylyltransferase: KCG34_19540.
  D-Glucose => D-Glucose 6-phosphate. ATP + D-Glucose <=> ADP + D-Glucose 6-phosphate (R00299, EC 2.7.1.2). Catalysed by glucokinase: glk (KCG34_15965).
  alpha,alpha-Trehalose => D-Glucose + beta-D-Glucose 1-phosphate. alpha,alpha-Trehalose + Orthophosphate <=> D-Glucose + beta-D-Glucose 1-phosphate (R02727, EC 2.4.1.64). Catalysed by alpha,alpha-trehalose phosphorylase: pgmB (KCG34_23015).
  beta-D-Glucose 1-phosphate <=> D-Glucose 6-phosphate (R11310, EC 5.4.2.6). Catalysed by beta-phosphoglucomutase: pgmB.
  D-Glucose 6-phosphate <=> D-Fructose 6-phosphate (R00771, EC 5.3.1.9). Catalysed by transaldolase / glucose-6-phosphate isomerase: KCG34_21810.
  UDP-glucose + D-Glucose 6-phosphate => alpha,alpha'-Trehalose 6-phosphate. UDP-glucose + alpha-D-Glucose 6-phosphate <=> UDP + alpha,alpha'-Trehalose 6-phosphate (R02737, EC 2.4.1.15). Catalysed by trehalose 6-phosphate synthase: KCG34_02735.
  alpha,alpha'-Trehalose 6-phosphate => alpha,alpha-Trehalose. alpha,alpha'-Trehalose 6-phosphate + H2O <=> alpha,alpha-Trehalose + Orthophosphate (R02778, EC 3.1.3.12). Catalysed by trehalose 6-phosphate phosphatase: otsB (KCG34_02730).
  Cellobiose => D-Glucose. Cellobiose + H2O <=> 2 D-Glucose (R00306, EC 3.2.1.21). Catalysed by beta-glucosidase: KCG34_03265, KCG34_04100, KCG34_07125, KCG34_08010, KCG34_10435, KCG34_10915, KCG34_11005, KCG34_12475, KCG34_25130; beta-glucosidase: KCG34_05535, KCG34_07090.
  Cellodextrin => Cellobiose + D-Glucose. Cellodextrin + (n-2) H2O <=> (n-2) D-Glucose + Cellobiose (R02887, EC 3.2.1.21). Catalysed by beta-glucosidase: KCG34_03265, KCG34_04100, KCG34_07125, KCG34_08010, KCG34_10435, KCG34_10915, KCG34_11005, KCG34_12475, KCG34_25130; beta-glucosidase: KCG34_05535, KCG34_07090.
  Maltose => D-Glucose. Maltose + H2O <=> 2 D-Glucose (R00028, EC 3.2.1.20). Catalysed by alpha-glucosidase: KCG34_05890, KCG34_18895, KCG34_19605, KCG34_23860.
  Sucrose => D-Glucose + D-Fructose. Sucrose + H2O <=> D-Fructose + D-Glucose (R00801, EC 3.2.1.20). Catalysed by alpha-glucosidase: KCG34_05890, KCG34_18895, KCG34_19605, KCG34_23860.
  D-Fructose => D-Fructose 6-phosphate. ATP + D-Fructose <=> ADP + D-Fructose 6-phosphate (R00760, EC 2.7.1.4). Catalysed by fructokinase: KCG34_03250, KCG34_24660.
  beta-D-Glucoside => D-Glucose. beta-D-Glucoside + H2O <=> D-Glucose + ROH (R03527, EC 3.2.1.21). Catalysed by beta-glucosidase: KCG34_03265, KCG34_04100, KCG34_07125, KCG34_08010, KCG34_10435, KCG34_10915, KCG34_11005, KCG34_12475, KCG34_25130; beta-glucosidase: KCG34_05535, KCG34_07090.

The pathway described above: Starch and sucrose metabolism - Phenylobacterium montanum
KEGG pathway caul00500
Class: Metabolism > Carbohydrate metabolism
